Thiamine diphosphate biosynthesis in Thermoproteus tenax Kra 1

Class: Cofactor biosynthesis. Proteins placed by automatic annotation (unreviewed entries).

Member: tRNA uracil 4-sulfurtransferase (EC 2.8.1.4). Genes: thiI (TTX_0620, G4RNY6)
  [ThiI sulfur-carrier protein]-S-sulfanyl-L-cysteine + a uridine in tRNA + 2 reduced [2Fe-2S]-[ferredoxin] + ATP + H(+) = [ThiI sulfur-carrier protein]-L-cysteine + a 4-thiouridine in tRNA + 2 oxidized [2Fe-2S]-[ferredoxin] + AMP + diphosphate [RHEA:24176]
  [ThiS sulfur-carrier protein]-C-terminal Gly-Gly-AMP + S-sulfanyl-L-cysteinyl-[cysteine desulfurase] + AH2 = [ThiS sulfur-carrier protein]-C-terminal-Gly-aminoethanethioate + L-cysteinyl-[cysteine desulfurase] + A + AMP + 2 H(+) [RHEA:43340]
